Monoterpenoid biosynthesis in Senegalia massiliensis
Subsystem of 1720316.4 (emmamglass/ProbioticsAndWomensHealth), a genome-scale metabolic model of Senegalia massiliensis. It holds 3 reactions and 1 gene.
The model file names no subsystems; reactions are grouped by the subsystem or pathway that their identifiers have in BiGG, VMH, KEGG or MetaCyc, so a group may be only a fragment of its pathway.

- Limonene + NADPH + O2 + H+ → (-)-trans-Carveol + H2O + NADP in the cytosol. (-)-Limonene,NADPH:oxygen oxidoreductase (6-hydroxylating) (EC 1.14.13.48), encoded by ag:AAC25032.
- NADP + (-)-trans-Carveol ⇌ Carvol + NADPH + H+ in the cytosol. Carveol Dehydrogenase (EC 1.1.1.243), encoded by ag:AAC25032.
- NADPH + O2 + H+ + Limonene → Perillyl alcohol + H2O + NADP in the cytosol. (-)-Limonene,NADPH:oxygen oxidoreductase (7-hydroxylating) (EC 1.14.13.49), encoded by ag:AAC25032.